AGORA2 Eggerthella lenta 16A: Pyruvate metabolism
Organism: Eggerthella lenta 16A
17 reactions and 40 genes.

1. aldehyde dehydrogenase (aminoacetaldehyde, nad[c]), EC 1.2.1.3
   Aminoacetaldehyde + Water + Nicotinamide adenine dinucleotide ⇌ Glycine + 2 proton + Nicotinamide adenine dinucleotide - reduced  (cytosol)
   Genes: Eggerthella_lenta_16A.CDS.2200_CDS or Eggerthella_lenta_16A.CDS.2200

2. Acetyl-CoA:carbon-dioxide ligase (ADP-forming), EC 6.4.1.2
   Acetyl-CoA + Carboxybiotin-carboxyl-carrier protein → Holocarboxylase (biotin covalent bound to Lys residue of apoC) + Malonyl-CoA  (cytosol)
   Genes: unknown gene and (Eggerthella_lenta_16A.CDS.737 or Eggerthella_lenta_16A.CDS.737_CDS)

3. (R)-Acetoin racemase
   (R)-Acetoin ⇌ (S)-Acetoin  (cytosol)
   Genes: Eggerthella_lenta_16A.CDS.195 or Eggerthella_lenta_16A.CDS.195_CDS

4. alcohol dehydrogenase (glycerol), EC 1.1.1.1
   D-Glyceraldehyde + proton + Nicotinamide adenine dinucleotide - reduced ⇌ Glycerol + Nicotinamide adenine dinucleotide  (cytosol)
   Genes: Eggerthella_lenta_16A.CDS.2199 or Eggerthella_lenta_16A.CDS.2199_CDS

5. alcohol dehydrogenase (butanol), EC 1.1.1.-
   butanol + Nicotinamide adenine dinucleotide ⇌ Butanal + proton + Nicotinamide adenine dinucleotide - reduced  (cytosol)
   Genes: unknown gene and (Eggerthella_lenta_16A.CDS.2618_CDS or Eggerthella_lenta_16A.CDS.2618)

6. Lactaldehyde Dehydrogenase, EC 1.2.1.22
   Water + (S)-lactaldehyde + Nicotinamide adenine dinucleotide → 2 proton + L-lactate + Nicotinamide adenine dinucleotide - reduced  (cytosol)
   Genes: Eggerthella_lenta_16A.CDS.890_CDS or Eggerthella_lenta_16A.CDS.890

7. L-Lactate dehydrogenase, irreversible
   2 Ferricytochrome c + L-lactate → 2 Ferrocytochrome C + 2 proton + Pyruvate  (cytosol)
   Genes: Eggerthella_lenta_16A.CDS.3211 or Eggerthella_lenta_16A.CDS.3211_CDS

8. Pyruvate-flavodoxin oxidoreductase (EC 1.2.7.-), EC 1.2.7.1
   Acetyl-CoA + Carbon dioxide + Reduced ferredoxin ⇌ Coenzyme A + Oxidized ferredoxin + proton + Pyruvate  (cytosol)
   Genes: (Eggerthella_lenta_16A.CDS.671 or Eggerthella_lenta_16A.CDS.671_CDS) or (Eggerthella_lenta_16A.CDS.673_CDS or Eggerthella_lenta_16A.CDS.673) or (Eggerthella_lenta_16A.CDS.672 or Eggerthella_lenta_16A.CDS.672_CDS) or (Eggerthella_lenta_16A.CDS.1336 or Eggerthella_lenta_16A.CDS.1336_CDS)

9. L-Lactate dehydrogenase (ubiquinone), EC 1.1.2.3
   L-lactate + Ubiquinone-8 → Pyruvate + Ubiquinol-8  (cytosol)
   Genes: Eggerthella_lenta_16A.CDS.3211 or Eggerthella_lenta_16A.CDS.3211_CDS

10. L-Lactate dehydrogenase (menaquinone), EC 1.1.2.3
   L-lactate + Menaquinone 8 → Menaquinol 8 + Pyruvate  (cytosol)
   Genes: Eggerthella_lenta_16A.CDS.3211_CDS or Eggerthella_lenta_16A.CDS.3211

11. phosphoenolpyruvate carboxylase, reversible, EC 4.1.1.31
   proton + Oxaloacetate + hydrogenphosphate ⇌ Carbon dioxide + Water + Phosphoenolpyruvate  (cytosol)
   Genes: Eggerthella_lenta_16A.CDS.1177_CDS or Eggerthella_lenta_16A.CDS.1177

12. phosphotransacetylase, EC 2.3.1.8
   Acetyl-CoA + hydrogenphosphate ⇌ Acetyl phosphate + Coenzyme A  (cytosol)
   Genes: Eggerthella_lenta_16A.CDS.1461 or Eggerthella_lenta_16A.CDS.1461_CDS

13. acetate kinase, EC 2.7.2.1
   Acetate + ATP ⇌ Acetyl phosphate + ADP  (cytosol)
   Genes: Eggerthella_lenta_16A.CDS.1460 or Eggerthella_lenta_16A.CDS.1460_CDS

14. acylphosphatase (2), EC 3.6.1.7
   Acetyl phosphate + Water → Acetate + proton + hydrogenphosphate  (cytosol)
   Genes: Eggerthella_lenta_16A.CDS.2353_CDS or Eggerthella_lenta_16A.CDS.2353

15. Pyrophosphate:acetate phosphotransferase
   Acetate + Diphosphate → Acetyl phosphate + hydrogenphosphate  (cytosol)
   Genes: Eggerthella_lenta_16A.CDS.2969_CDS or Eggerthella_lenta_16A.CDS.2969 or Eggerthella_lenta_16A.CDS.3481 or Eggerthella_lenta_16A.CDS.768_CDS or Eggerthella_lenta_16A.CDS.768 or Eggerthella_lenta_16A.CDS.3481_CDS

16. Hydroxyacylglutathione Hydrolase, EC 3.1.2.6
   Water + (R)-S-lactoylglutathionate(1-) → Reduced glutathione + proton + D-lactate  (cytosol)
   Genes: Eggerthella_lenta_16A.CDS.961_CDS or Eggerthella_lenta_16A.CDS.961

17. Lactoylglutathione Lyase, EC 4.4.1.5
   Reduced glutathione + methylglyoxal → (R)-S-lactoylglutathionate(1-)  (cytosol)
   Genes: Eggerthella_lenta_16A.CDS.2527_CDS or Eggerthella_lenta_16A.CDS.2527

Genes: Eggerthella_lenta_16A.CDS.2200_CDS, Eggerthella_lenta_16A.CDS.2200, Eggerthella_lenta_16A.CDS.737, Eggerthella_lenta_16A.CDS.737_CDS, Eggerthella_lenta_16A.CDS.1460, Eggerthella_lenta_16A.CDS.1460_CDS, Eggerthella_lenta_16A.CDS.195, Eggerthella_lenta_16A.CDS.195_CDS, Eggerthella_lenta_16A.CDS.2353_CDS, Eggerthella_lenta_16A.CDS.2353, Eggerthella_lenta_16A.CDS.2199, Eggerthella_lenta_16A.CDS.2199_CDS, Eggerthella_lenta_16A.CDS.2618_CDS, Eggerthella_lenta_16A.CDS.2618, Eggerthella_lenta_16A.CDS.961_CDS, Eggerthella_lenta_16A.CDS.961, Eggerthella_lenta_16A.CDS.890_CDS, Eggerthella_lenta_16A.CDS.890, Eggerthella_lenta_16A.CDS.2527_CDS, Eggerthella_lenta_16A.CDS.2527, Eggerthella_lenta_16A.CDS.3211, Eggerthella_lenta_16A.CDS.3211_CDS, Eggerthella_lenta_16A.CDS.671, Eggerthella_lenta_16A.CDS.671_CDS, Eggerthella_lenta_16A.CDS.673_CDS, Eggerthella_lenta_16A.CDS.673, Eggerthella_lenta_16A.CDS.672, Eggerthella_lenta_16A.CDS.672_CDS, Eggerthella_lenta_16A.CDS.1336, Eggerthella_lenta_16A.CDS.1336_CDS, Eggerthella_lenta_16A.CDS.1177_CDS, Eggerthella_lenta_16A.CDS.1177, Eggerthella_lenta_16A.CDS.2969_CDS, Eggerthella_lenta_16A.CDS.2969, Eggerthella_lenta_16A.CDS.3481, Eggerthella_lenta_16A.CDS.768_CDS, Eggerthella_lenta_16A.CDS.768, Eggerthella_lenta_16A.CDS.3481_CDS, Eggerthella_lenta_16A.CDS.1461, Eggerthella_lenta_16A.CDS.1461_CDS